A KEGG organism pathway
Organism: Jeongeupia sp. HS-3 (Prokaryotes > Bacteria > Betaproteobacteria > Jeongeupia)
Projected from a reference pathway through KEGG orthologs, so not all of it need apply to this organism.

Genes:
chb_1 (JHS3_16870): beta-N-acetylhexosaminidase [K12373; EC 3.2.1.52]
chb_2 (JHS3_17210): beta-N-acetylhexosaminidase [K12373; EC 3.2.1.52]
chb_3 (JHS3_29860): beta-N-acetylhexosaminidase [K12373; EC 3.2.1.52]

Name of this pathway: Other glycan degradation - Jeongeupia sp. HS-3
KEGG pathway jes00511
Class: Metabolism > Glycan biosynthesis and metabolism
